Organism: Homo sapiens

Components:
1. GSS (Glutathione synthetase, UniProt P48637)
2. HMGN5 (High mobility group nucleosome-binding domain-containing protein 5, UniProt P82970)
3. LASP1 (LIM and SH3 domain protein 1, UniProt Q14847)
4. CALHM5 (Calcium homeostasis modulator protein 5, UniProt Q8N5C1)
5. ZDHHC16 (Palmitoyltransferase ZDHHC16, UniProt Q969W1)
6. SYAP1 (Synapse-associated protein 1, UniProt Q96A49)
7. PDXP (Chronophin, UniProt Q96GD0)

hu.MAP: huMAP3_15220.1
Evidence: machine learning method evidence used in automatic assertion (ECO:0008004)

Complex: Predicted complex CALHM5-GSS-HMGN5-LASP1 and others
Complex Portal accession: CPX-10655